Organism: Agrobacterium deltaense NCPPB 1641. Proteins placed by automatic annotation (unreviewed entries).

Sub-pathway: N-formimidoyl-L-glutamate from L-histidine
Step 1 of 3: histidine ammonia-lyase (EC 4.3.1.3). Genes: hutH (AGR7A_Lc120156, A0A1S7TVJ6)
  L-histidine = trans-urocanate + NH4(+) [RHEA:21232]
Step 2 of 3: urocanate hydratase (EC 4.2.1.49). Genes: hutU (AGR7A_Lc120158, A0A1S7TVK4), hutU (AGR7A_Lc50170, A0A1S7U661)
  4-imidazolone-5-propanoate = trans-urocanate + H2O [RHEA:13101]
Step 3 of 3: imidazolonepropionase (EC 3.5.2.7). Genes: hutI (AGR7A_Lc120155, A0A1S7TVI5)
  4-imidazolone-5-propanoate + H2O = N-formimidoyl-L-glutamate [RHEA:23660]

Pathway: L-histidine degradation into L-glutamate (amino-acid degradation) in Agrobacterium deltaense NCPPB 1641.
